# RNA degradation - Vibrio cidicii
KEGG pathway vcid03018
Organism: Vibrio cidicii (Prokaryotes > Bacteria > other Gammaproteobacteria > Vibrio)
Derived from the reference map by orthology, which does not show that the pathway is active here.
Only part of this genome's gene assignments is listed here.
Class: Genetic Information Processing > Folding, sorting and degradation

Genes:
  pfkA (ACSEYT_13680): 6-phosphofructokinase 1 [K00850; EC 2.7.1.11]
  ppk1 (ACSEYT_11720): polyphosphate kinase [K00937; EC 2.7.4.1]
  pnp (ACSEYT_03150): polyribonucleotide nucleotidyltransferase [K00962; EC 2.7.7.8]
  rho (ACSEYT_14480): transcription termination factor Rho [K03628]
  rhlB (ACSEYT_14490): ATP-dependent RNA helicase RhlB [K03732; EC 5.6.2.7]
  dnaK (ACSEYT_11365): molecular chaperone DnaK [K04043]
  groL (ACSEYT_13665): chaperonin GroEL [K04077; EC 5.6.1.7]
  groL (ACSEYT_17485): chaperonin GroEL [K04077; EC 5.6.1.7]
  ppk2 (ACSEYT_11695): polyphosphate kinase [K22468; EC 2.7.4.34]
